UDP-alpha-D-glucuronate biosynthesis in Hallella colorans

Class: Nucleotide-sugar biosynthesis. Proteins placed by automatic annotation (unreviewed entries).

Sub-pathway: UDP-alpha-D-glucuronate from UDP-alpha-D-glucose
Step 1 of 1: UDP-glucose 6-dehydrogenase (EC 1.1.1.22). Genes: C7379_11836 (A0A2U0U1J8)
  UDP-alpha-D-glucose + 2 NAD(+) + H2O = UDP-alpha-D-glucuronate + 2 NADH + 3 H(+) [RHEA:23596]
